L-methionine biosynthesis via de novo pathway in Thermus parvatiensis

Class: Amino-acid biosynthesis. Proteins placed by automatic annotation (unreviewed entries).

Sub-pathway: L-homoserine from L-aspartate
Step 1 of 3: aspartate kinase (EC 2.7.2.4). Genes: RLTM_04191 (H7GFE5), AV541_08020 (A0A0X8D899)
  L-aspartate + ATP = 4-phospho-L-aspartate + ADP [RHEA:23776]
Step 2 of 3: aspartate-semialdehyde dehydrogenase (EC 1.2.1.11). Genes: asd (RLTM_04246, H7GFF6), asd (AV541_07965, A0A120HTB1)
  L-aspartate 4-semialdehyde + phosphate + NADP(+) = 4-phospho-L-aspartate + NADPH + H(+) [RHEA:24284]
Step 3 of 3: homoserine dehydrogenase (EC 1.1.1.3). Genes: RLTM_03966 (H7GFA3)
  L-homoserine + NADP(+) = L-aspartate 4-semialdehyde + NADPH + H(+) [RHEA:15761]

Sub-pathway: L-methionine from L-homocysteine (MetH route)
Step 1 of 1: methionine synthase (EC 2.1.1.13). Genes: AV541_07555 (A0A0X8D9I8)
  (6S)-5-methyl-5,6,7,8-tetrahydrofolate + L-homocysteine = (6S)-5,6,7,8-tetrahydrofolate + L-methionine [RHEA:11172]

Sub-pathway: O-acetyl-L-homoserine from L-homoserine
Step 1 of 1: homoserine O-acetyltransferase (EC 2.3.1.31). Genes: metXA (RLTM_05384, H7GFT5), metXA (AV541_06925, A0A109QJV0)
  L-homoserine + acetyl-CoA = O-acetyl-L-homoserine + CoA [RHEA:13701]
